Organism: Rothia terrae. Proteins placed by automatic annotation (unreviewed entries).

Sub-pathway: 7,8-dihydroneopterin triphosphate from GTP
Step 1 of 1: GTP cyclohydrolase I (EC 3.5.4.16). Genes: folE (IDM49_01505, A0A7H2BEA7)
  GTP + H2O = 7,8-dihydroneopterin 3'-triphosphate + formate + H(+) [RHEA:17473]

Pathway: 7,8-dihydroneopterin triphosphate biosynthesis (cofactor biosynthesis) in Rothia terrae.
